One subsystem of 2211183.3 (emmamglass/ProbioticsAndWomensHealth), a genome-scale metabolic model of Evtepia gabavorous: 13 reactions and 20 genes.
The model file names no subsystems; reactions are grouped by the subsystem or pathway that their identifiers have in BiGG, VMH, KEGG or MetaCyc, so a group may be only a fragment of its pathway.
The model names genes by KEGG entries, such as cbv:U729_1467. These are probably homologs, not this organism's own genes.

- NAD + (3S)-3-Hydroxyadipyl-CoA <-> NADH + H+ + 3-Oxoadipyl-CoA in the cytosol. 3-Hydroxyadipyl-Coa Dehydrogenase (EC 1.1.1.157, 1.1.1.35), encoded by cbv:U729_1467 or ckl:CKL_0458.
- Acetyl-CoA + Succinyl-CoA <-> 3-Oxoadipyl-CoA + CoA in the cytosol. Succinyl-CoA:acetyl-CoA C-acyltransferase (EC 2.3.1.-, 2.3.1.16, 2.3.1.174), no gene assigned.
- (3S)-3-Hydroxyadipyl-CoA <-> 5-Carboxy-2-pentenoyl-CoA + H2O in the cytosol. 2,3-Dehydroadipyl-Coa Hydratase (EC 4.2.1.17), encoded by nca:Noca_0802.
- (5Z)-7-carboxy-3-oxohept-5-enoyl-CoA + CoA <-> Acetyl-CoA + 5-Carboxy-2-pentenoyl-CoA in the cytosol. 3-oxo-5,6-dehydrosuberyl-CoA thiolase (EC 2.3.1.16), encoded by mfun:GXM21_01055.
- 2-Phenylacetamide + H2O + H+ <-> NH3 + PACT in the cytosol. 2-phenylacetamide amidohydrolase (EC 3.5.1.4), encoded by lagg:B0E33_10030 or vei:Veis_0353.
- PACT + ATP + CoA -> Phenylacetyl-CoA + PPi + AMP + 2 H+ in the cytosol. Phenylacetate-Coa Ligase (EC 6.2.1.30), encoded by hmi:soil367_10315 or dba:Dbac_1405 or byl:A4V09_03485.
- H2O + Phenylacetyl-CoA -> 2-phenylacetate + CoA + H+ in the cytosol. R09840 (EC 3.1.2.-), encoded by fpr:FP2_28700 or lacy:A4V08_10540.
- L-Glutamate + Phenylpyruvate <-> 2-Oxoglutarate + L-Phenylalanine in the cytosol. Phenylalanine Transaminase (EC 2.6.1.1, 2.6.1.5, 2.6.1.57), encoded by cac:CA_C2832 or mdv:C5Q96_00430 or abut:Ami103574_12275 or ibu:IB211_01815c or ova:OBV_25710.
- Hippurate + H2O <-> Glycine + Benzoate in the cytosol. N-Benzoylglycine amidohydrolase (EC 3.5.1.32), encoded by rlt:Rleg2_5073.
- 2-Oxepin-2(3H)-ylideneacetyl-CoA -> 2-(1,2-Epoxy-1,2-dihydrophenyl)acetyl-CoA in the cytosol. 2-(1,2-Epoxy-1,2-Dihydrophenyl)Acetyl-Coa Isomerase (EC 5.3.3.18), encoded by mfun:GXM21_01055.
- Dihydro-3-coumaric acid + NADH + O2 + H+ -> 2,3-Dihydroxyphenylpropanoate + H2O + NAD in the cytosol. 3-(3-Hydroxyphenyl)Propanoate,Nadh:Oxygen Oxidoreductase (2-Hydroxylating) (EC 1.14.13.127), encoded by pfib:PI93_001675.
- 3-Coumaric acid + NADH + O2 + H+ -> 2,3-dihydroxicinnamic acid + H2O + NAD in the cytosol. (2E)-3-(3-Hydroxyphenyl)Prop-2-Enoate,Nadh:Oxygen Oxidoreductase (2-Hydroxylating) (EC 1.14.13.127), encoded by pfib:PI93_001675.
- (E)-Cinnamate + NADH + H+ <-> Phenylpropanoate + NAD in the cytosol. Phenylpropanoate:NAD+ delta2-oxidoreductase (EC 1.3.1.31), encoded by twi:Thewi_0323 or erm:EYR00_04570.

Genes: cbv:U729_1467, ckl:CKL_0458, hmi:soil367_10315, dba:Dbac_1405, byl:A4V09_03485, nca:Noca_0802, lagg:B0E33_10030, vei:Veis_0353, cac:CA_C2832, mdv:C5Q96_00430, abut:Ami103574_12275, ibu:IB211_01815c, ova:OBV_25710, rlt:Rleg2_5073, fpr:FP2_28700, lacy:A4V08_10540, mfun:GXM21_01055, pfib:PI93_001675, twi:Thewi_0323, erm:EYR00_04570

Subsystem: Phenylalanine metabolism